Organism: Durio zibethinus
Source: MapMan bin assignment (PLAZA 5.0)

Genes assigned to this bin (28):
Duzib041G0804, Duzib052G0120, Duzib052G1137, Duzib093G0734, Duzib093G1842, Duzib093G2066, Duzib106G1367, Duzib116G0633, Duzib116G0763, Duzib132G0047, Duzib132G1045, Duzib147G0167, Duzib147G0426, Duzib147G0891, Duzib147G1595, Duzib187G1064, Duzib187G1498, Duzib192G0055, Duzib235G0444, Duzib248G0019, Duzib248G0367, Duzib248G0578, Duzib248G0900, Duzib251G0957, Duzib264G0606,
Duzib264G0750, Duzib264G0882, Duzib264G1254

MapMan bin: Cell cycle organisation > cell cycle control > cyclin-dependent regulation > cyclin activities > cyclin (CYCD)
Identifier: 13.1.1.1.4
Parent bin: Cell cycle organisation > cell cycle control > cyclin-dependent regulation > cyclin activities
